# Clostridioides difficile 08ACD0030

Carbohydrate-active enzymes of this genome, by CAZy family (locus or protein name [GenBank protein]).
Taxonomy ID: 1496
Lineage: cellular organisms; Bacteria; Bacillati; Bacillota; Clostridia; Peptostreptococcales; Peptostreptococcaceae; Clostridioides
Glycoside Hydrolases (GH) in 43 proteins; GlycosylTransferases (GT) in 27 proteins; Carbohydrate Esterases (CE) in 10 proteins; Carbohydrate-Binding Modules (CBM) in 5 proteins

GH1 (8): TW87_04760 [AMM55841.1]; TW87_18635 [AMM58407.1]; TW87_18575 [AMM58395.1]; TW87_18430 [AMM58369.1]; TW87_18525 [AMM58386.1]; TW87_06710 [AMM56201.1]; TW87_18605 [AMM58401.1]; TW87_18345 [AMM58662.1]
GH4 (5): TW87_09325 [AMM58576.1]; TW87_15715 [AMM57866.1]; TW87_18220 [AMM58660.1]; TW87_06935 [AMM56243.1]; TW87_17650 [AMM58226.1]
GH5 (2): TW87_02815 [AMM55516.1]; TW87_15900 [AMM58636.1]
GH13 (3): TW87_07045 [AMM56264.1]; TW87_18405 [AMM58364.1]; TW87_04995 [AMM55884.1]
GH18 (1): TW87_09835 [AMM56779.1]
GH23 (4): TW87_10060 [AMM56820.1]; TW87_04065 [AMM55713.1]; TW87_00745 [AMM55181.1]; TW87_08210 [AMM56473.1]
GH31 (1): TW87_18275 [AMM58340.1]
GH32 (1): TW87_11970 [AMM57172.1]
GH38 (3): TW87_17990 [AMM58288.1]; TW87_16020 [AMM57918.1]; TW87_18375 [AMM58358.1]
GH43+CBM91 (1): TW87_02820 [AMM55517.1]
GH65 (2): TW87_18600 [AMM58400.1]; TW87_13855 [AMM57519.1]
GH73 (4): TW87_07940 [AMM58567.1]; TW87_07400 [AMM58562.1]; TW87_09145 [AMM56652.1]; TW87_13850 [AMM57518.1]
GH113 (1): TW87_07390 [AMM58561.1]
GH123 (1): TW87_15905 [AMM57898.1]
GH170 (2): TW87_18160 [AMM58320.1]; TW87_02160 [AMM55448.1]
GH190 (1): TW87_05330 [AMM55946.1]
GHnc (1): TW87_13880 [AMM57523.1]
GT1 (1): TW87_18545 [AMM58390.1]
GT2 (10): TW87_00555 [AMM58502.1]; TW87_07380 [AMM56325.1]; TW87_17080 [AMM58118.1]; TW87_17100 [AMM58122.1]; TW87_04135 [AMM55726.1]; TW87_04140 [AMM55727.1]; TW87_15895 [AMM57897.1]; TW87_08650 [AMM56560.1]; TW87_17085 [AMM58119.1]; TW87_17090 [AMM58120.1]
GT4 (2): TW87_17070 [AMM58117.1]; TW87_06835 [AMM56224.1]
GT5 (1): TW87_07035 [AMM56262.1]
GT28 (4): TW87_02520 [AMM55503.1]; TW87_16445 [AMM58001.1]; TW87_16835 [AMM58071.1]; TW87_09355 [AMM58577.1]
GT32 (1): TW87_17110 [AMM58124.1]
GT35 (1): TW87_07040 [AMM56263.1]
GT44 (2): TW87_05915 [AMM56050.1]; TW87_05900 [AMM56048.1]
GT51 (2): TW87_15120 [AMM57756.1]; TW87_06530 [AMM56167.1]
GT119 (2): TW87_16450 [AMM58642.1]; TW87_08320 [AMM58570.1]
GT125 (1): TW87_17105 [AMM58123.1]
CE4 (8): TW87_00155 [AMM55070.1]; TW87_10630 [AMM56921.1]; TW87_16830 [AMM58070.1]; TW87_16170 [AMM57948.1]; TW87_10455 [AMM56888.1]; TW87_16805 [AMM58065.1]; TW87_09820 [AMM56776.1]; TW87_00200 [AMM55079.1]
CE9 (2): TW87_07280 [AMM56307.1]; TW87_01150 [AMM58511.1]
CBM34+GH13 (1): TW87_13865 (fragment) [AMM58621.1]
CBM48+GH13 (1): TW87_15810 [AMM57882.1]
CBM50 (2): TW87_07935 [AMM56423.1]; TW87_01760 [AMM55371.1]